Pentose phosphate pathway in Waddlia chondrophila WSU 86-1044

Class: Carbohydrate degradation. Proteins placed by automatic annotation (unreviewed entries).

Sub-pathway: D-ribose 5-phosphate from D-ribulose 5-phosphate (non-oxidative stage)
Step 1 of 1: ribose-5-phosphate isomerase (EC 5.3.1.6). Genes: rpiA (wcw_1337, D6YRJ4)
  aldehydo-D-ribose 5-phosphate = D-ribulose 5-phosphate [RHEA:14657]

Sub-pathway: D-glyceraldehyde 3-phosphate and beta-D-fructose 6-phosphate from D-ribose 5-phosphate and D-xylulose 5-phosphate (non-oxidative stage)
Step 2 of 3: transaldolase (EC 2.2.1.2). Genes: tal (wcw_0596, D6YV03)
  D-sedoheptulose 7-phosphate + D-glyceraldehyde 3-phosphate = D-erythrose 4-phosphate + beta-D-fructose 6-phosphate [RHEA:17053]

Sub-pathway: D-ribulose 5-phosphate from D-glucose 6-phosphate (oxidative stage)
Step 1 of 3: glucose-6-phosphate dehydrogenase (NADP(+)) (EC 1.1.1.49); glucose-6-phosphate dehydrogenase [NAD(P)(+)] (EC 1.1.1.363). Genes: zwf (wcw_1132, D6YWH8)
  D-glucose 6-phosphate + NADP(+) = 6-phospho-D-glucono-1,5-lactone + NADPH + H(+) [RHEA:15841]
Step 2 of 3: 6-phosphogluconolactonase (EC 3.1.1.31). Genes: pgl (wcw_1134, D6YWI0)
  6-phospho-D-glucono-1,5-lactone + H2O = 6-phospho-D-gluconate + H(+) [RHEA:12556]
Step 3 of 3: phosphogluconate dehydrogenase (NADP(+)-dependent, decarboxylating) (EC 1.1.1.44). Genes: gnd (wcw_0356, D6YUB8)
  6-phospho-D-gluconate + NADP(+) = D-ribulose 5-phosphate + CO2 + NADPH [RHEA:10116]
